DNA replication in Streptomyces qinzhouensis

Class: Genetic information processing. Proteins placed by automatic annotation (unreviewed entries).

Member: ribonucleoside-diphosphate reductase (EC 1.17.4.1). Genes: FQU76_23230 (A0A5B8IKA2), FQU76_23225 (A0A5B8JBY9)
  a 2'-deoxyribonucleoside 5'-diphosphate + [thioredoxin]-disulfide + H2O = a ribonucleoside 5'-diphosphate + [thioredoxin]-dithiol [RHEA:23252]
